Organism: Leishmania infantum. Proteins placed by automatic annotation (unreviewed entries).

Sub-pathway: (S)-3-hydroxy-3-methylglutaryl-CoA from 3-isovaleryl-CoA
Step 2 of 3: methylcrotonoyl-CoA carboxylase (EC 6.4.1.4). Genes: LINJ_11_0600 (A4HUX0)
  3-methylbut-2-enoyl-CoA + hydrogencarbonate + ATP = 3-methyl-(2E)-glutaconyl-CoA + ADP + phosphate + H(+) [RHEA:13589]

Pathway: L-leucine degradation (amino-acid degradation) in Leishmania infantum.
